A KEGG organism pathway
Organism: Morus notabilis (Eukaryotes > Plants > Eudicots > Mulberry family)
The steps and any description are KEGG's general ones. This genome's genes are matched to them by orthology.
Only part of this genome's gene assignments is listed here.

Reaction sequence 1
1) D-Glucose 1-phosphate => UDP-glucose. UTP + D-Glucose 1-phosphate <=> Diphosphate + UDP-glucose (R00289, EC 2.7.7.9). Catalysed by UTP---glucose-1-phosphate uridylyltransferase: 21393212.
2) UDP-glucose => UDP-6-sulfoquinovose. UDP-glucose + Sulfite <=> UDP-6-sulfoquinovose + H2O (R05775, EC 3.13.1.1). Catalysed by UDP-sulfoquinovose synthase: 21402435.
3) UDP-6-sulfoquinovose + 1,2-Diacyl-sn-glycerol => Sulfoquinovosyldiacylglycerol. UDP-6-sulfoquinovose + 1,2-Diacyl-sn-glycerol <=> Sulfoquinovosyldiacylglycerol + UDP (R06867). Catalysed by sulfoquinovosyltransferase: 21406349.

Further reactions
  (2R)-3-Sulfolactate <=> 3-Sulfopyruvate. (2R)-3-Sulfolactate + NAD+ <=> 3-Sulfopyruvate + NADH + H+ (R07136, EC 1.1.1.37). Catalysed by malate dehydrogenase: 21404290, 21404632; malate dehydrogenase: 21384723, 21399030, 21399159, 21401654.

The pathway described above: Sulfoquinovose metabolism - Morus notabilis
KEGG pathway mnt00566

Modules complete in this genome
  Sulfoquinovosyldiacylglycerol (SQDG) biosynthesis, glucose-1P => SQDG (M01048)
